Phenylalanine metabolism in Alloprevotella tannerae ATCC 51259
Subsystem of AGORA2 Alloprevotella tannerae ATCC 51259, a genome-scale metabolic model of Alloprevotella tannerae ATCC 51259, version 2.01. It holds 7 reactions and 14 genes.

1. chorismate synthase, EC 4.2.3.5
   5-O-(1-Carboxyvinyl)-3-phosphoshikimate -> chorismate + phosphate  (cytosol)
   Genes: g.2651.peg.3506 or g.2651.peg.628

2. 3-deoxy-D-arabino-heptulosonate 7-phosphate synthetase, EC 4.1.2.15
   D-Erythrose 4-phosphate + H2O + Phosphoenolpyruvate -> 2-Dehydro-3-deoxy-D-arabino-heptonate 7-phosphate + phosphate  (cytosol)
   Genes: (g.2651.peg.2872 or g.2651.peg.2621) and unknown genes

3. 3-dehydroquinate synthase, EC 4.2.3.4
   2-Dehydro-3-deoxy-D-arabino-heptonate 7-phosphate -> 3-Dehydroquinate + phosphate  (cytosol)
   Genes: g.2651.peg.2087 or g.2651.peg.2615

4. 3-dehydroquinate dehydratase, irreversible, EC 4.2.1.10
   3-Dehydroquinate -> 3-Dehydroshikimate + H2O  (cytosol)
   Genes: g.2651.peg.481 or g.2651.peg.4129

5. shikimate dehydrogenase, EC 1.1.1.25
   3-Dehydroshikimate + H+ + NADPH <-> NADP+ + Shikimate  (cytosol)
   Genes: g.2651.peg.1505 or g.2651.peg.2521

6. shikimate kinase, EC 2.7.1.71
   ATP + Shikimate -> ADP + H+ + Shikimate 5-phosphate  (cytosol)
   Genes: g.2651.peg.66 or g.2651.peg.2036

7. Phenylalanine Transaminase, EC 2.6.1.1, 2.6.1.42, 2.6.1.5, 2.6.1.57, 2.6.1.58, 2.6.1.9
   2-Oxoglutarate + L-phenylalanine <-> L-glutamate + keto-phenylpyruvate  (cytosol)
   Genes: unknown gene and (g.2651.peg.3140 or g.2651.peg.1951)